Organism: Erysipelothrix rhusiopathiae Fujisawa, genome GCF_000270085.1 (Erysipelotrichia); 28 of 67 orthologous groups of one pathway present.

- DusA, tRNA-dihydrouridine synthase (COG0042; EC 1.3.1.91): ERH_RS03760 (WP_013852890.1, 327 aa)
  (1) 5,6-dihydrouridine(20) in tRNA + NADP(+) = uridine(20) in tRNA + NADPH + H(+). (2) 5,6-dihydrouridine(20) in tRNA + NAD(+) = uridine(20) in tRNA + NADH + H(+)
- MiaA, tRNA A37 N6-isopentenylltransferase MiaA (COG0324; EC 2.5.1.75): ERH_RS00115 (WP_013852388.1, 298 aa)
  adenosine(37) in tRNA + dimethylallyl diphosphate = N(6)-dimethylallyladenosine(37) in tRNA + diphosphate
- TsaB, tRNA A37 threonylcarbamoyladenosine modification protein TsaB (COG1214): ERH_RS05345 (WP_003774013.1, 187 aa)
- TsaC, tRNA A37 threonylcarbamoyladenosine synthetase subunit TsaC/SUA5/YrdC (COG0009; EC 2.7.7.87): ERH_RS08265 (WP_013853437.1, 202 aa)
  L-threonine + hydrogencarbonate + ATP = L-threonylcarbamoyladenylate + diphosphate + H2O
- TsaD, tRNA A37 threonylcarbamoyltransferase TsaD (COG0533; EC 2.3.1.234): ERH_RS05335 (WP_003774011.1, 336 aa)
  L-threonylcarbamoyladenylate + adenosine(37) in tRNA = N(6)-L-threonylcarbamoyladenosine(37) in tRNA + AMP + H(+)
- TsaE, tRNA A37 threonylcarbamoyladenosine biosynthesis protein TsaE (COG0802): ERH_RS05350 (WP_013853088.1, 139 aa)
- TrmB, tRNA G46 N7-methylase TrmB (COG0220; EC 2.1.1.33): ERH_RS02845 (WP_013852746.1, 210 aa)
  guanosine(46) in tRNA + S-adenosyl-L-methionine = N(7)-methylguanosine(46) in tRNA + S-adenosyl-L-homocysteine
- TrmD, tRNA G37 N-methylase TrmD (COG0336; EC 2.1.1.228): ERH_RS03250 (WP_003773253.1, 240 aa)
  guanosine(37) in tRNA + S-adenosyl-L-methionine = N(1)-methylguanosine(37) in tRNA + S-adenosyl-L-homocysteine + H(+)
- MnmA, tRNA U34 2-thiouridine synthase MnmA/TrmU, contains the PP-loop ATPase domain (COG0482; EC 2.8.1.13): ERH_RS03445 (WP_013852844.1, 372 aa)
  S-sulfanyl-L-cysteinyl-[protein] + uridine(34) in tRNA + AH2 + ATP = 2-thiouridine(34) in tRNA + L-cysteinyl-[protein] + A + AMP + diphosphate + H(+)
- MnmE, tRNA U34 5-carboxymethylaminomethyl modifying GTPase MnmE/TrmE (COG0486): ERH_RS08560 (WP_003774246.1, 446 aa)
- MnmG, tRNA U34 5-carboxymethylaminomethyl modifying enzyme MnmG/GidA (COG0445): ERH_RS08615 (WP_013853485.1, 616 aa)
- PcnB, tRNA nucleotidyltransferase/poly(A) polymerase (COG0617; EC 2.7.7.72): ERH_RS02410 (WP_013852685.1, 441 aa)
  a tRNA precursor + 2 CTP + ATP = a tRNA with a 3' CCA end + 3 diphosphate
- QueA, S-adenosylmethionine:tRNA-ribosyltransferase-isomerase (queuine synthetase) (COG0809; EC 2.4.99.17): ERH_RS00475 (WP_003775974.1, 343 aa)
  7-aminomethyl-7-carbaguanosine(34) in tRNA + S-adenosyl-L-methionine = epoxyqueuosine(34) in tRNA + adenine + L-methionine + 2 H(+)
- QueE, 7-carboxy-7-deazaguanine synthase NrdG/QueE (COG0602; EC:4.3.99.3): ERH_RS00555 (WP_013852452.1, 181 aa)
  6-carboxy-5,6,7,8-tetrahydropterin + H(+) = 7-carboxy-7-carbaguanine + NH4(+)
- SpoU, tRNA G18 (ribose-2'-O)-methylase SpoU (COG0566; EC 2.1.1.34): ERH_RS00490 (WP_013852444.1, 237 aa), ERH_RS05450 (WP_003775376.1, 235 aa), ERH_RS07870 (WP_003774469.1, 236 aa)
  guanosine(18) in tRNA + S-adenosyl-L-methionine = 2'-O-methylguanosine(18) in tRNA + S-adenosyl-L-homocysteine + H(+)
- TadA, tRNA(Arg) A34 adenosine deaminase TadA (COG0590; EC 3.5.4.33): ERH_RS00060 (WP_013852378.1, 298 aa)
  adenosine(34) in tRNA + H2O + H(+) = inosine(34) in tRNA + NH4(+)
- RluF, tRNA(Tyr)-35 pseudouridylate synthase RluF (COG1187): ERH_RS01555 (WP_003775625.1, 262 aa), ERH_RS05015 (WP_013853042.1, 246 aa), ERH_RS07065 (WP_013853293.1, 229 aa)
- Tgt, Queuine/archaeosine tRNA-ribosyltransferase (COG0343; EC 2.4.2.29): ERH_RS00470 (WP_013852441.1, 383 aa)
  7-aminomethyl-7-carbaguanine + guanosine(34) in tRNA = 7-aminomethyl-7-carbaguanosine(34) in tRNA + guanine
- TilS, tRNA(Ile)-lysidine synthase TilS/MesJ or tRNA-C32 2-thiocytidine synthase TtcA (COG0037; EC 6.3.4.19;EC 2.8.1.-): ERH_RS07350 (WP_013853329.1, 262 aa), ERH_RS08220 (WP_013853435.1, 400 aa)
  cytidine(34) in tRNA(Ile2) + L-lysine + ATP = lysidine(34) in tRNA(Ile2) + AMP + diphosphate + H(+)
- TmcAL, tRNA(Met) C34-N4-acetylcytidine synthase TmcAL (COG1323; EC 6.3.4.-): ERH_RS02840 (WP_013852745.1, 355 aa)
- Trm4, tRNA-C34 or C48 C5-methylase Trm4/Trm9 (COG0144; EC:2.1.1.229;EC 2.1.1.-): ERH_RS04515 (WP_013852986.1, 432 aa), ERH_RS05205 (WP_003773964.1, 404 aa)
  5-(carboxymethyl)uridine(34) in tRNA + S-adenosyl-L-methionine = 5-(2-methoxy-2-oxoethyl)uridine(34) in tRNA + S-adenosyl-L-homocysteine
- TrmA, tRNA/tmRNA/rRNA uracil-C5-methylase, TrmA/RlmC/RlmD family (COG2265; EC 2.1.1.35;EC 2.1.1.189;EC 2.1.1.190): ERH_RS00850 (WP_041690559.1, 454 aa)
  uridine(54) in tRNA + S-adenosyl-L-methionine = 5-methyluridine(54) in tRNA + S-adenosyl-L-homocysteine + H(+); uridine(747) in 23S rRNA + S-adenosyl-L-methionine = 5-methyluridine(747) in 23S rRNA + S-adenosyl-L-homocysteine + H(+); uridine(1939) in 23S rRNA + S-adenosyl-L-methionine = 5-methyluridine(1939) in 23S rRNA + S-adenosyl-L-homocysteine + H(+)
- TrmFO, Folate-dependent tRNA-U54 methylase TrmFO/GidA (COG1206; EC 2.1.1.74): ERH_RS02670 (WP_013852724.1, 429 aa)
  (1) uridine(54) in tRNA + (6R)-5,10-methylene-5,6,7,8-tetrahydrofolate + NADH + H(+) = 5-methyluridine(54) in tRNA + (6S)-5,6,7,8-tetrahydrofolate + NAD(+). (2) uridine(54) in tRNA + (6R)-5,10-methylene-5,6,7,8-tetrahydrofolate + NADPH + H(+) = 5-methyluridine(54) in tRNA + (6S)-5,6,7,8-tetrahydrofolate + NADP(+)
- TapT, tRNA-U47 aminocarboxypropyltransferase TapT (COG1187; EC:2.5.1.25): ERH_RS01555 (WP_003775625.1, 262 aa), ERH_RS05015 (WP_013853042.1, 246 aa), ERH_RS07065 (WP_013853293.1, 229 aa)
  a uridine in tRNA + S-adenosyl-L-methionine = a 3-[(3S)-3-amino-3-carboxypropyl]uridine in tRNA + S-methyl-5'-thioadenosine + H(+)
- TrmK, tRNA-A22 N1-methylase (COG2384; EC 2.1.1.217): ERH_RS04890 (WP_013853027.1, 217 aa)
  adenosine(22) in tRNA + S-adenosyl-L-methionine = N(1)-methyladenosine(22) in tRNA + S-adenosyl-L-homocysteine + H(+)
- TrmL, tRNA(Leu) C34 or U34 (ribose-2'-O)-methylase TrmL, contains SPOUT domain (COG0219; EC 2.1.1.207): ERH_RS02815 (WP_003773194.1, 170 aa)
  (1) cytidine(34) in tRNA + S-adenosyl-L-methionine = 2'-O-methylcytidine(34) in tRNA + S-adenosyl-L-homocysteine + H(+). (2) 5-carboxymethylaminomethyluridine(34) in tRNA(Leu) + S-adenosyl-L-methionine = 5-carboxymethylaminomethyl-2'-O-methyluridine(34) in tRNA(Leu) + S-adenosyl-L-homocysteine + H(+)
- TruA, tRNA-U38,U39,U40 pseudouridine synthase TruA (COG0101; EC 5.4.99.12): ERH_RS05835 (WP_013853141.1, 245 aa)
  uridine(38/39/40) in tRNA = pseudouridine(38/39/40) in tRNA
- TruB, tRNA-U55 pseudouridine synthase TruB (COG0130; EC 5.4.99.25): ERH_RS04525 (WP_013852988.1, 277 aa)
  uridine(55) in tRNA = pseudouridine(55) in tRNA
Not found in this genome: MiaB (COG0621), MiaE (COG4445), TcdA (COG1179), Bud32 (COG3642), Pcc1 (COG2892), Trm11 (COG1041), MnmC (COG4121), QueC (COG0603), QueD (COG0720), QueFC (COG0780), QueG (COG1600), CCA1 (COG1746), Cgi121 (COG1617), Gcd14 (COG2519), Pus10 (COG1258), SEN2 (COG1676), SelU (COG2603), Tan1 (COG1818), Thg1 (COG4021), TiaS (COG1571), TmcA (COG1444), Trl1 (COG5324), Trm5 (COG2520), Trm7 (COG0293), TrmJ (COG0565), Dcm (COG0270), CmoB (COG0500), CmoM (COG2227), TrmN6 (COG4123), TrmO (COG1720), TrmR (COG4122), TrmY (COG1901), Trm1 (COG1867), Trm10 (COG2419), Trm14 (COG0116), TruD (COG0585), Tyw1 (COG0731), Tyw3 (COG1590),  (COG2117)

Pathway or system: tRNA modification.
